Organism: Gossypium hirsutum
Source: MapMan bin assignment (PLAZA 5.0)

Genes assigned to this bin (2):
- Gohir.A07G119000
- Gohir.D07G123300

MapMan bin: Secondary metabolism > terpenoids > methylerythritol phosphate (MEP) pathway > 4-diphosphocytidyl-2-C-methyl-D-erythritol kinase
Identifier: 9.1.2.5
Parent bin: Secondary metabolism > terpenoids > methylerythritol phosphate (MEP) pathway
